Two-component system - Corynebacterium atrinae
KEGG pathway catr02020
Organism: Corynebacterium atrinae (Prokaryotes > Bacteria > Actinomycetota > Corynebacterium)
Genes are placed on KEGG's reference pathway by orthology. The organism may not use every step.
Class: Environmental Information Processing > Signal transduction

Interactions and regulation (reference wiring, genes placed by orthology)
Key: -> activation, -| inhibition, => induced expression, =| repressed expression, --- binding, -+- dissociation, ..> indirect effect, -/- lost interaction, ... state change.
Orthophosphate is linked to senX3 (relation type not given)
senX3 -> regX3 (phosphorylation)
regX3 => pstS3; senX3
desK3 -> liaR2 (phosphorylation)
mprB -> mprA (phosphorylation)
mprA => htrA2
mtrB -> mtrA (phosphorylation)
mtrA => dnaA1
glnD -> glnB

Genes
pld (CATRI_12595): Phospholipase D precursor [K01113; EC 3.1.3.1]
senX3 (CATRI_01535): Signal-transduction histidine kinase senX3 [K07768; EC 2.7.13.3]
regX3 (CATRI_01540): Sensory transduction protein regX3 [K07776]
pstS3 (CATRI_11060): Phosphate-binding protein PstS 3 precursor [K02040]
ctaA (CATRI_06835): Heme A synthase [K02259; EC 1.17.99.9]
mprB (CATRI_03610): Signal transduction histidine-protein kinase/phosphatase MprB [K07653; EC 2.7.13.3]
mprA (CATRI_03605): Response regulator MprA [K07669]
htrA2 (CATRI_03615): Putative serine protease HtrA [K08372; EC 3.4.21.-]
mtrB (CATRI_02980): Sensor histidine kinase MtrB [K07654; EC 2.7.13.3]
mtrA (CATRI_02975): DNA-binding response regulator MtrA [K07670]
dnaA1 (CATRI_00005): Chromosomal replication initiator protein DnaA [K02313]
lysX1 (CATRI_05390): Lysylphosphatidylglycerol biosynthesis bifunctional protein LysX [K14205; EC 2.3.2.3]
CATRI_03395: NAD-dependent malic enzyme [K00027; EC 1.1.1.38]
narG (CATRI_05170): Nitrate reductase alpha subunit [K00370; EC 1.7.5.1, 1.7.99.-]
narY (CATRI_05165): Respiratory nitrate reductase 2 beta chain [K00371; EC 1.7.5.1, 1.7.99.-]
narX1 (CATRI_05155): Nitrate reductase-like protein NarX [K00374; EC 1.7.5.1, 1.7.99.-]
narX2 (CATRI_05160): Nitrate reductase-like protein NarX [K00373]
desK3 (CATRI_08190): Sensor histidine kinase DesK [K07778; EC 2.7.13.3]
liaR2 (CATRI_08195): Transcriptional regulatory protein LiaR [K07693]
CATRI_01260: Putative conjugal transfer protein [K02283; EC 7.4.2.8]
CATRI_01265: Bacterial type II secretion system protein F domain protein [K12510]
CATRI_01270: Bacterial type II secretion system protein F domain protein [K12511]
glnD (CATRI_08325): Bifunctional uridylyltransferase/uridylyl-removing enzyme [K00990; EC 2.7.7.59]
glnB (CATRI_08330): Nitrogen regulatory protein P-II [K04751]
glnA1 (CATRI_08960): Glutamine synthetase 1 [K01915; EC 6.3.1.2]
glnA2 (CATRI_09055): putative glutamine synthetase 2 [K01915; EC 6.3.1.2]
thlA (CATRI_00325): Acetyl-CoA acetyltransferase [K00626; EC 2.3.1.9]
CATRI_09760: putative acetyl-CoA acyltransferase [K00626; EC 2.3.1.9]
hoxK (CATRI_02805): Uptake hydrogenase small subunit precursor [K06282; EC 1.12.99.6]
hyaB (CATRI_02810): Hydrogenase-1 large chain [K06281; EC 1.12.99.6]
crp (CATRI_01210): cAMP receptor protein [K10914]
ptpA (CATRI_09110): putative low molecular weight protein-tyrosine-phosphatase [K25307; EC 3.1.3.48]
